Pathway: Ubiquinone and other terpenoid-quinone biosynthesis - Bucephala clangula (common goldeneye)
KEGG pathway bcla00130
Organism: Bucephala clangula (common goldeneye) (Eukaryotes > Animals > Birds > Anseriformes)
Derived from the reference map by orthology, which does not show that the pathway is active here.
Only part of this genome's gene assignments is listed here.
Class: Metabolism > Metabolism of cofactors and vitamins

Ubiquinone (UQ), also called coenzyme Q, and plastoquinone (PQ) are electron carriers in oxidative phosphorylation and photosynthesis, respectively. The quinoid nucleus of ubiquinone is derived from the shikimate pathway; 4-hydroxybenzoate is directly formed from chorismate in bacteria, while it can be formed from either chorismate or tyrosine in yeast. The following biosynthesis of terpenoid moiety involves reactions of prenylation, decarboxylation, and three hydroxylations alternating with three methylations. The order of these reactions are somewhat different between bacteria and yeast. Phylloquinone (vitamin K1), menaquinone (vitamin K2), and tocopherol (vitamin E) are fat-soluble vitamins. Phylloquinone is a compound present in all photosynthetic plants serving as a cofactor for photosystem I-mediated electron transport. Menaquinone is an obligatory component of the electron-transfer pathway in bacteria.

## Reactions
3-Methoxy-4-hydroxy-5-polyprenylbenzoate => 2-Polyprenyl-6-methoxyphenol. 3-Methoxy-4-hydroxy-5-polyprenylbenzoate <=> 2-Polyprenyl-6-methoxyphenol + CO2 (R08772, EC 4.1.1.130). Catalysed by 4-hydroxy-3-methoxy-5-polyprenylbenzoate decarboxylase: COQ4 (308451219).
2-Polyprenyl-3-methyl-6-methoxy-1,4-benzoquinone => 2-Polyprenyl-3-methyl-5-hydroxy-6-methoxy-1,4-benzoquinone. 2-Polyprenyl-3-methyl-6-methoxy-1,4-benzoquinone + NADH + Oxygen <=> 2-Polyprenyl-3-methyl-5-hydroxy-6-methoxy-1,4-benzoquinone + NAD+ + H2O (R13408, EC 1.14.13.253). Catalysed by 3-demethoxyubiquinone 3-hydroxylase (NADH): COQ7 (308449575).
Vitamin K1 epoxide => Phylloquinone. Phylloquinone + Oxidized dithiothreitol + H2O <=> Vitamin K1 epoxide + Dithiothreitol (R03511, EC 1.17.4.4). Catalysed by vitamin-K-epoxide reductase (warfarin-sensitive): VKORC1L1 (308451453).
2,3-Epoxymenaquinone => Menaquinone. 2,3-Epoxymenaquinone + Dithiothreitol <=> Menaquinone + Oxidized dithiothreitol + H2O (R09992, EC 1.17.4.4). Catalysed by vitamin-K-epoxide reductase (warfarin-sensitive): VKORC1L1.
L-Tyrosine => 3-(4-Hydroxyphenyl)pyruvate. L-Tyrosine + 2-Oxoglutarate <=> 3-(4-Hydroxyphenyl)pyruvate + L-Glutamate (R00734, EC 2.6.1.5). Catalysed by tyrosine aminotransferase: TAT (308448670).

## Modules complete in this genome
Ubiquinone biosynthesis, eukaryotes, 4-hydroxybenzoate + polyprenyl-PP => ubiquinone (M00128)
